MELO3C016213 targets
Cucumis melo, PlantRegMap

Method: promoter scan with the factor's binding motif, no further support

Genes with the motif in their promoter (705):
MELO3C000269, MELO3C000278, MELO3C000285, MELO3C000360, MELO3C000604, MELO3C000618, MELO3C000937, MELO3C000946, MELO3C000948, MELO3C000951, MELO3C001049, MELO3C001084, MELO3C001188, MELO3C001247, MELO3C001262, MELO3C001390, MELO3C001433, MELO3C001467, MELO3C001525, MELO3C001530, MELO3C001546, MELO3C001605, MELO3C001673, MELO3C001678, MELO3C001751,
MELO3C001940, MELO3C002028, MELO3C002055, MELO3C002060, MELO3C002077, MELO3C002084, MELO3C002145, MELO3C002147, MELO3C002150, MELO3C002151, MELO3C002154, MELO3C002228, MELO3C002230, MELO3C002271, MELO3C002301, MELO3C002320, MELO3C002374, MELO3C002388, MELO3C002513, MELO3C002541, MELO3C002551, MELO3C002573, MELO3C002584, MELO3C002623, MELO3C002674,
MELO3C002718, MELO3C002736, MELO3C002780, MELO3C002823, MELO3C002827, MELO3C003098, MELO3C003127, MELO3C003133, MELO3C003157, MELO3C003184, MELO3C003221, MELO3C003298, MELO3C003300, MELO3C003366, MELO3C003421, MELO3C003424, MELO3C003467, MELO3C003476, MELO3C003481, MELO3C003482, MELO3C003557, MELO3C003562, MELO3C003572, MELO3C003578, MELO3C003579,
MELO3C003593, MELO3C003613, MELO3C003671, MELO3C003685, MELO3C003746, MELO3C003751, MELO3C003869, MELO3C003968, MELO3C004008, MELO3C004040, MELO3C004048, MELO3C004070, MELO3C004115, MELO3C004118, MELO3C004139, MELO3C004194, MELO3C004263, MELO3C004354, MELO3C004462, MELO3C004608, MELO3C004610, MELO3C004633, MELO3C004657, MELO3C004660, MELO3C004701,
MELO3C004716, MELO3C004718, MELO3C004719, MELO3C004720, MELO3C004731, MELO3C004772, MELO3C004862, MELO3C004928, MELO3C004962, MELO3C005000, MELO3C005006, MELO3C005040, MELO3C005122, MELO3C005167, MELO3C005297, MELO3C005321, MELO3C005367, MELO3C005369, MELO3C005370, MELO3C005400, MELO3C005404, MELO3C005407, MELO3C005466, MELO3C005471, MELO3C005500,
MELO3C005550, MELO3C005584, MELO3C005588, MELO3C005625, MELO3C005636, MELO3C005663, MELO3C005666, MELO3C005671, MELO3C005725, MELO3C005735, MELO3C005795, MELO3C005962, MELO3C006041, MELO3C006043, MELO3C006068, MELO3C006086, MELO3C006105, MELO3C006142, MELO3C006151, MELO3C006158, MELO3C006260, MELO3C006264, MELO3C006269, MELO3C006301, MELO3C006338,
MELO3C006468, MELO3C006490, MELO3C006505, MELO3C006525, MELO3C006569, MELO3C006592, MELO3C006607, MELO3C006611, MELO3C006654, MELO3C006679, MELO3C006726, MELO3C006748, MELO3C006811, MELO3C006841, MELO3C006852, MELO3C006909, MELO3C006921, MELO3C006932, MELO3C006934, MELO3C006946, MELO3C007037, MELO3C007047, MELO3C007089, MELO3C007155, MELO3C007160,
MELO3C007164, MELO3C007412, MELO3C007430, MELO3C007441, MELO3C007448, MELO3C007465, MELO3C007466, MELO3C007492, MELO3C007516, MELO3C007559, MELO3C007604, MELO3C007605, MELO3C007634, MELO3C007652, MELO3C007653, MELO3C007655, MELO3C007673, MELO3C007678, MELO3C007690, MELO3C007713, MELO3C007717, MELO3C007732, MELO3C007745, MELO3C007761, MELO3C007811,
MELO3C007813, MELO3C007941, MELO3C008007, MELO3C008080, MELO3C008095, MELO3C008152, MELO3C008222, MELO3C008245, MELO3C008246, MELO3C008254, MELO3C008267, MELO3C008371, MELO3C008486, MELO3C008487, MELO3C008505, MELO3C008510, MELO3C008537, MELO3C008647, MELO3C008652, MELO3C008681, MELO3C008692, MELO3C008701, MELO3C008773, MELO3C008791, MELO3C008819,
MELO3C008826, MELO3C008845, MELO3C008930, MELO3C009011, MELO3C009018, MELO3C009121, MELO3C009172, MELO3C009195, MELO3C009196, MELO3C009281, MELO3C009342, MELO3C009460, MELO3C009498, MELO3C009511, MELO3C009521, MELO3C009624, MELO3C009627, MELO3C009631, MELO3C009854, MELO3C009863, MELO3C009881, MELO3C009960, MELO3C009971, MELO3C010053, MELO3C010056,
MELO3C010097, MELO3C010224, MELO3C010314, MELO3C010318, MELO3C010329, MELO3C010388, MELO3C010406, MELO3C010407, MELO3C010423, MELO3C010436, MELO3C010455, MELO3C010484, MELO3C010542, MELO3C010543, MELO3C010548, MELO3C010570, MELO3C010594, MELO3C010625, MELO3C010644, MELO3C010664, MELO3C010713, MELO3C010763, MELO3C010809, MELO3C010814, MELO3C010833,
MELO3C010864, MELO3C010878, MELO3C010907, MELO3C010911, MELO3C011014, MELO3C011015, MELO3C011077, MELO3C011087, MELO3C011105, MELO3C011122, MELO3C011160, MELO3C011165, MELO3C011200, MELO3C011269, MELO3C011315, MELO3C011336, MELO3C011358, MELO3C011364, MELO3C011368, MELO3C011499, MELO3C011507, MELO3C011556, MELO3C011588, MELO3C011617, MELO3C011638,
MELO3C011729, MELO3C011785, MELO3C011794, MELO3C011822, MELO3C011826, MELO3C011853, MELO3C011912, MELO3C012039, MELO3C012120, MELO3C012136, MELO3C012220, MELO3C012245, MELO3C012252, MELO3C012256, MELO3C012265, MELO3C012314, MELO3C012361, MELO3C012389, MELO3C012410, MELO3C012461, MELO3C012506, MELO3C012510, MELO3C012516, MELO3C012526, MELO3C012534,
MELO3C012601, MELO3C012602, MELO3C012650, MELO3C012756, MELO3C012757, MELO3C012797, MELO3C012810, MELO3C012818, MELO3C012953, MELO3C012968, MELO3C012971, MELO3C013044, MELO3C013193, MELO3C013195, MELO3C013203, MELO3C013303, MELO3C013333, MELO3C013353, MELO3C013366, MELO3C013435, MELO3C013455, MELO3C013490, MELO3C013494, MELO3C013499, MELO3C013573,
MELO3C013605, MELO3C013650, MELO3C013748, MELO3C013752, MELO3C013788, MELO3C013797, MELO3C013801, MELO3C013834, MELO3C013879, MELO3C013885, MELO3C013895, MELO3C014041, MELO3C014057, MELO3C014161, MELO3C014187, MELO3C014209, MELO3C014235, MELO3C014316, MELO3C014347, MELO3C014383, MELO3C014384, MELO3C014448, MELO3C014499, MELO3C014549, MELO3C014577,
MELO3C014608, MELO3C014620, MELO3C014639, MELO3C014720, MELO3C014787, MELO3C014874, MELO3C014881, MELO3C014946, MELO3C014953, MELO3C014964, MELO3C014970, MELO3C015003, MELO3C015026, MELO3C015041, MELO3C015046, MELO3C015191, MELO3C015196, MELO3C015217, MELO3C015326, MELO3C015390, MELO3C015395, MELO3C015408, MELO3C015411, MELO3C015474, MELO3C015518,
MELO3C015539, MELO3C015543, MELO3C015556, MELO3C015563, MELO3C015602, MELO3C015692, MELO3C015732, MELO3C015762, MELO3C015763, MELO3C015894, MELO3C015907, MELO3C015918, MELO3C015934, MELO3C015936, MELO3C015946, MELO3C015961, MELO3C015995, MELO3C016014, MELO3C016045, MELO3C016068, MELO3C016181, MELO3C016252, MELO3C016294, MELO3C016343, MELO3C016405,
MELO3C016438, MELO3C016442, MELO3C016498, MELO3C016509, MELO3C016540, MELO3C016553, MELO3C016601, MELO3C016616, MELO3C016657, MELO3C016706, MELO3C016767, MELO3C016813, MELO3C016831, MELO3C016901, MELO3C016972, MELO3C016997, MELO3C017014, MELO3C017030, MELO3C017080, MELO3C017114, MELO3C017133, MELO3C017134, MELO3C017149, MELO3C017158, MELO3C017203,
MELO3C017211, MELO3C017244, MELO3C017323, MELO3C017340, MELO3C017453, MELO3C017524, MELO3C017594, MELO3C017642, MELO3C017646, MELO3C017698, MELO3C017722, MELO3C017783, MELO3C017840, MELO3C017936, MELO3C017990, MELO3C017991, MELO3C018050, MELO3C018080, MELO3C018140, MELO3C018163, MELO3C018170, MELO3C018174, MELO3C018183, MELO3C018186, MELO3C018201,
MELO3C018249, MELO3C018267, MELO3C018291, MELO3C018308, MELO3C018334, MELO3C018352, MELO3C018395, MELO3C018420, MELO3C018454, MELO3C018463, MELO3C018465, MELO3C018482, MELO3C018485, MELO3C018570, MELO3C018602, MELO3C018711, MELO3C018753, MELO3C018817, MELO3C018825, MELO3C018894, MELO3C018902, MELO3C018923, MELO3C019019, MELO3C019037, MELO3C019123,
MELO3C019153, MELO3C019196, MELO3C019203, MELO3C019226, MELO3C019237, MELO3C019241, MELO3C019261, MELO3C019289, MELO3C019290, MELO3C019356, MELO3C019381, MELO3C019481, MELO3C019515, MELO3C019563, MELO3C019633, MELO3C019761, MELO3C019809, MELO3C019836, MELO3C019869, MELO3C019870, MELO3C019913, MELO3C020007, MELO3C020121, MELO3C020151, MELO3C020174,
MELO3C020179, MELO3C020199, MELO3C020209, MELO3C020211, MELO3C020222, MELO3C020238, MELO3C020290, MELO3C020291, MELO3C020326, MELO3C020330, MELO3C020353, MELO3C020430, MELO3C020450, MELO3C020560, MELO3C020575, MELO3C020593, MELO3C020601, MELO3C020614, MELO3C020652, MELO3C020838, MELO3C020840, MELO3C020843, MELO3C020941, MELO3C020948, MELO3C020968,
MELO3C020978, MELO3C020980, MELO3C021024, MELO3C021091, MELO3C021226, MELO3C021242, MELO3C021273, MELO3C021274, MELO3C021292, MELO3C021318, MELO3C021397, MELO3C021479, MELO3C021558, MELO3C021562, MELO3C021606, MELO3C021689, MELO3C021760, MELO3C021867, MELO3C021911, MELO3C021913, MELO3C021928, MELO3C022056, MELO3C022057, MELO3C022081, MELO3C022090,
MELO3C022179, MELO3C022194, MELO3C022292, MELO3C022302, MELO3C022316, MELO3C022327, MELO3C022347, MELO3C022499, MELO3C022579, MELO3C022623, MELO3C022715, MELO3C022732, MELO3C022797, MELO3C022899, MELO3C022926, MELO3C022967, MELO3C022975, MELO3C022992, MELO3C023022, MELO3C023049, MELO3C023076, MELO3C023086, MELO3C023137, MELO3C023167, MELO3C023180,
MELO3C023195, MELO3C023225, MELO3C023229, MELO3C023241, MELO3C023245, MELO3C023323, MELO3C023351, MELO3C023399, MELO3C023445, MELO3C023473, MELO3C023474, MELO3C023523, MELO3C023634, MELO3C023636, MELO3C023662, MELO3C023686, MELO3C023706, MELO3C023767, MELO3C023769, MELO3C023775, MELO3C023823, MELO3C023879, MELO3C023903, MELO3C023923, MELO3C023924,
MELO3C023979, MELO3C023999, MELO3C024024, MELO3C024092, MELO3C024175, MELO3C024210, MELO3C024240, MELO3C024261, MELO3C024262, MELO3C024327, MELO3C024337, MELO3C024360, MELO3C024366, MELO3C024377, MELO3C024408, MELO3C024449, MELO3C024466, MELO3C024473, MELO3C024483, MELO3C024697, MELO3C024904, MELO3C024943, MELO3C024971, MELO3C024974, MELO3C024988,
MELO3C025005, MELO3C025029, MELO3C025134, MELO3C025151, MELO3C025209, MELO3C025323, MELO3C025430, MELO3C025435, MELO3C025436, MELO3C025466, MELO3C025477, MELO3C025486, MELO3C025532, MELO3C025540, MELO3C025581, MELO3C025584, MELO3C025600, MELO3C025608, MELO3C025660, MELO3C025698, MELO3C025750, MELO3C025852, MELO3C025861, MELO3C025863, MELO3C025864,
MELO3C025882, MELO3C025892, MELO3C025983, MELO3C026001, MELO3C026011, MELO3C026192, MELO3C026229, MELO3C026230, MELO3C026245, MELO3C026253, MELO3C026270, MELO3C026293, MELO3C026316, MELO3C026353, MELO3C026356, MELO3C026399, MELO3C026427, MELO3C026428, MELO3C026457, MELO3C026550, MELO3C026559, MELO3C026630, MELO3C026822, MELO3C026840, MELO3C026864,
MELO3C026901, MELO3C026920, MELO3C027082, MELO3C027196, MELO3C027397
